Organism: Lactuca sativa
Source: LettuceCyc enzyme list, placed on PMN pathways by enzyme name (computationally predicted pathway/genome database)

Steps:
1. polyvinyl alcohol(n) + 2n oxidized c-type cytochrome => oxidized polyvinyl alcohol(n) + 2n reduced c-type cytochrome + 2n H+ (EC 1.1.2.6)
   enzyme: polyvinyl alcohol dehydrogenase, encoded by LSAT_1_V5_GN_3_51300, LSAT_1_V5_GN_3_124521
2. oxidized polyvinyl alcohol(n) + H2O => oxidized polyvinyl alcohol(n) + acetate
   no enzyme is linked to this step in the database

Genes (2): LSAT_1_V5_GN_3_51300, LSAT_1_V5_GN_3_124521

Pathway name: polyvinyl alcohol degradation

Identifier: PWY-6464
Pathway class: Alcohol Degradation
Evidence in the reference record: computational

Summary (from the reference record of this pathway):
Summary from MetaCyc:

Polyvinyl alcohol (PVA) is a water-soluble synthetic polymer that is used in paper and textile mills and in copolymers as a biodegradable segment. PVA is the only xenobiotic carbon-chain polymer that is known to be biodegradable at high molecular weights [PMID 16804170]. The pathway for its degradation has been studied in several organisms, including Brevundimonas vesicularis [PMID 820265], Alcaligenes faecalis, Pseudomonas sp. strain VM15C [PMID 16347841, 10746768] and Sphingopyxis sp. 113P3 [PMID 15817792].

The major route of polyvinyl alcohol(n) degradation involves its importation into the periplasm, where it is oxidized by polyvinyl alcohol dehydrogenase (cytochrome) to oxidized polyvinyl alcohol(n), which is then hydrolyzed by oxidized polyvinylalcohol hydrolase, releasing acetate monomers. A PVA oxidase enzyme has also been reported n earlier works [PMID 16346065, 16346711]. However, it is not clear whether this enzyme actually exists.

PVA dehydrogenase enzymes have been purified from several organisms including Sphingopyxis sp. 113P3, and all appear to be quinohaemoprotein that contain pyrroloquinoline quinone. The enzymes show a somewhat broad substrate specificity with 1, 3-diols, although PVA is the most favorable substrate.

The genes encoding these enzymes have been cloned from several organisms [PMID 16804170, 8782398, 10746768, 15817792]. In addition, the gene encoding the native cytochrome c from Sphingopyxis sp. 113P3 has been cloned and expressed in Escherichia coli. The recombinant cytochrome c was fully reduced by PVA when coupled with a catalytic amount of the recombinant PVA dehydrogenase, suggesting that the cytochrome c is the physiological primary electron acceptor for the enzyme and that PVA dehydrogenation is linked with the respiratory chain in Sphingopyxis sp. 113P3 [PMID 18343342].

In Sphingopyxis sp. 113P3 the genes encoding oxidized polyvinylalcohol hydrolase (G-11879), polyvinyl alcohol dehydrogenase (cytochrome) (G-11878) and cytochrome c (cytC) are located in a single operon on a megaplasmid. The operon is constitutively expressed, although expression is enhanced by PVA [PMID 18214469].
